MapMan bin: Phytohormone action > signalling peptides > CRP (cysteine-rich-peptide) category > RALF/RALFL-peptide activity > RALF-peptide receptor (CrRLK1L)
Species: Aegilops tauschii
Database: MapMan bin assignment (PLAZA 5.0)
Identifier: 11.10.2.4.2
Parent bin: Phytohormone action > signalling peptides > CRP (cysteine-rich-peptide) category > RALF/RALFL-peptide activity

Genes assigned to this bin (19):
AET2Gv21117900 AET4Gv20807700 AET7Gv20845800 AET5Gv20226900 AET5Gv20760900 AET2Gv21021100 AET4Gv20001600 AET2Gv20572200 AET7Gv20117500 AET4Gv20007100 AET5Gv20920100 AET3Gv20160400 AET3Gv20394100 AET1Gv20273900 AET3Gv21175600 AET1Gv20563300 AET4Gv20454000 AET3Gv20291600 AET4Gv20517800
